Organism: Longimicrobium terrae. Proteins placed by automatic annotation (unreviewed entries).

Other members. Genes: glgB (HNQ61_002549, A0A841GYV4)

Pathway: glycogen biosynthesis (glycan biosynthesis) in Longimicrobium terrae.
